Protein biosynthesis > mRNA quality control > Exon Junction complex (EJC) > peripheral components > component ACINUS
Avicennia marina, MapMan bin assignment (PLAZA 5.0)

Identifier: 17.3.1.2.4
Parent bin: Protein biosynthesis > mRNA quality control > Exon Junction complex (EJC) > peripheral components

Genes assigned to this bin (1):
- MSTRG.15735
